L-proline biosynthesis in Limosilactobacillus rudii

Class: Amino-acid biosynthesis. Proteins placed by automatic annotation (unreviewed entries).

Sub-pathway: L-glutamate 5-semialdehyde from L-glutamate
Step 1 of 2: glutamate 5-kinase (EC 2.7.2.11). Genes: proB (H5S09_10755, A0A7W3UNT8)
  L-glutamate + ATP = L-glutamyl 5-phosphate + ADP [RHEA:14877]
Step 2 of 2: glutamate-5-semialdehyde dehydrogenase (EC 1.2.1.41). Genes: proA (H5S09_10760, A0A7W3UMV0)
  L-glutamate 5-semialdehyde + phosphate + NADP(+) = L-glutamyl 5-phosphate + NADPH + H(+) [RHEA:19541]

Sub-pathway: L-proline from L-glutamate 5-semialdehyde
Step 1 of 1: pyrroline-5-carboxylate reductase (EC 1.5.1.2). Genes: proC (H5S09_10765, A0A7W3UMR4)
  L-proline + NAD(+) = (S)-1-pyrroline-5-carboxylate + NADH + 2 H(+) [RHEA:14105]
  L-proline + NADP(+) = (S)-1-pyrroline-5-carboxylate + NADPH + 2 H(+) [RHEA:14109]
Step 1 of 1: pyrroline-5-carboxylate reductase (EC 1.5.1.2). Genes: proC (H5S09_01015, A0A7W3YLN0)
  L-proline + NADP(+) = (S)-1-pyrroline-5-carboxylate + NADPH + 2 H(+) [RHEA:14109]
  L-proline + NAD(+) = (S)-1-pyrroline-5-carboxylate + NADH + 2 H(+) [RHEA:14105]
